(R)-pantothenate biosynthesis in Puccinia graminis f. sp. tritici CRL 75-36-700-3

Class: Cofactor biosynthesis. Proteins placed by automatic annotation (unreviewed entries).

Sub-pathway: (R)-pantoate from 3-methyl-2-oxobutanoate
Step 1 of 2: 3-methyl-2-oxobutanoate hydroxymethyltransferase (EC 2.1.2.11). Genes: PGTG_09130 (E3KG81)
  (6R)-5,10-methylene-5,6,7,8-tetrahydrofolate + 3-methyl-2-oxobutanoate + H2O = 2-dehydropantoate + (6S)-5,6,7,8-tetrahydrofolate [RHEA:11824]

Sub-pathway: (R)-pantothenate from (R)-pantoate and beta-alanine
Step 1 of 1: pantoate--beta-alanine ligase (AMP-forming) (EC 6.3.2.1). Genes: PGTG_12728 (E3KRR2)
  (R)-pantoate + beta-alanine + ATP = (R)-pantothenate + AMP + diphosphate + H(+) [RHEA:10912]
